UDP-N-acetyl-alpha-D-glucosamine biosynthesis in Streptomyces natalensis ATCC 27448

Class: Nucleotide-sugar biosynthesis. Proteins placed by automatic annotation (unreviewed entries).

Sub-pathway: UDP-N-acetyl-alpha-D-glucosamine from N-acetyl-alpha-D-glucosamine 1-phosphate
Step 1 of 1: UDP-N-acetylglucosamine diphosphorylase (EC 2.7.7.23); glucosamine-1-phosphate N-acetyltransferase (EC 2.3.1.157). Genes: glmU (SNA_04400, A0A0D7CUU4)
  N-acetyl-alpha-D-glucosamine 1-phosphate + UTP + H(+) = UDP-N-acetyl-alpha-D-glucosamine + diphosphate [RHEA:13509]
  alpha-D-glucosamine 1-phosphate + acetyl-CoA = N-acetyl-alpha-D-glucosamine 1-phosphate + CoA + H(+) [RHEA:13725]
